Nitrate reduction (assimilation) in Micromonospora robiginosa

Class: Nitrogen metabolism. Proteins placed by automatic annotation (unreviewed entries).

Member: assimilatory sulfite reductase (ferredoxin) (EC 1.8.7.1). Genes: nirB (H1D33_02740, A0A7L6B777)
  hydrogen sulfide + 6 oxidized [2Fe-2S]-[ferredoxin] + 3 H2O = sulfite + 6 reduced [2Fe-2S]-[ferredoxin] + 7 H(+) [RHEA:23132]
